A KEGG organism pathway
Organism: Encephalitozoon cuniculi (Eukaryotes > Fungi > Fungi incertae sedis > Microsporidia)
Projected from a reference pathway through KEGG orthologs, so not all of it need apply to this organism.

Reaction sequence 1:
1. D-Mannose => D-Mannose 6-phosphate. ATP + D-Mannose <=> ADP + D-Mannose 6-phosphate (R01326, EC 2.7.1.1). Catalysed by hexokinase: ECU11_1540.
2. D-Mannose 6-phosphate <=> D-Mannose 1-phosphate (R01818, EC 5.4.2.8). Catalysed by phosphomannomutase: ECU05_0260.
3. D-Mannose 1-phosphate => GDP-mannose. GTP + D-Mannose 1-phosphate <=> Diphosphate + GDP-mannose (R00885, EC 2.7.7.13). Catalysed by mannose-1-phosphate guanylyltransferase: ECU11_0690.

Further reactions:
  D-Fructose => D-Fructose 6-phosphate. ATP + D-Fructose <=> ADP + D-Fructose 6-phosphate (R00760, EC 2.7.1.1). Catalysed by hexokinase: ECU11_1540.
  D-Fructose 6-phosphate => D-Fructose 1,6-bisphosphate. ATP + D-Fructose 6-phosphate <=> ADP + D-Fructose 1,6-bisphosphate (R00756, EC 2.7.1.11). Catalysed by 6-phosphofructokinase 1: ECU03_0680.
  D-Fructose 1,6-bisphosphate <=> D-Glyceraldehyde 3-phosphate. D-Fructose 1,6-bisphosphate <=> Glycerone phosphate + D-Glyceraldehyde 3-phosphate (R01068, EC 4.1.2.13). Catalysed by fructose-bisphosphate aldolase, class I: ECU01_0240.
  D-Glyceraldehyde 3-phosphate <=> Glycerone phosphate (R01015, EC 5.3.1.1). Catalysed by triosephosphate isomerase (TIM): ECU11_0230.
  D-Fructose 1-phosphate <=> Glycerone phosphate + D-Glyceraldehyde (R02568, EC 4.1.2.13). Catalysed by fructose-bisphosphate aldolase, class I: ECU01_0240.
  D-Sorbitol <=> alpha-D-Glucose. D-Sorbitol + NADP+ <=> alpha-D-Glucose + NADPH + H+ (R01787, EC 1.1.1.21). Catalysed by aldehyde reductase: ECU01_0970.

Name of this pathway: Fructose and mannose metabolism - Encephalitozoon cuniculi
KEGG pathway ecu00051
Class: Metabolism > Carbohydrate metabolism

Modules complete in this genome:
  GDP-Man biosynthesis, Man => GDP-Man (M01015)
